D-ribose degradation in Mycobacterium seoulense

Class: Carbohydrate metabolism. Proteins placed by automatic annotation (unreviewed entries).

Sub-pathway: D-ribose 5-phosphate from beta-D-ribopyranose
Step 2 of 2: ribokinase (EC 2.7.1.15). Genes: rbsK (MSEO_22400, A0A7I7NYP7)
  D-ribose + ATP = D-ribose 5-phosphate + ADP + H(+) [RHEA:13697]
